NAD(+) biosynthesis in Aromatoleum tolulyticum

Class: Cofactor biosynthesis. Proteins placed by automatic annotation (unreviewed entries).

Sub-pathway: iminoaspartate from L-aspartate (oxidase route)
Step 1 of 1: L-aspartate oxidase (EC 1.4.3.16). Genes: SAMN05421829_11816 (A0A1N7BJH7)
  L-aspartate + O2 = iminosuccinate + H2O2 [RHEA:25876]

Sub-pathway: nicotinate D-ribonucleotide from nicotinate
Step 1 of 1: nicotinate phosphoribosyltransferase (EC 6.3.4.21). Genes: SAMN05421829_11867 (A0A1N7BM34)
  5-phospho-alpha-D-ribose 1-diphosphate + nicotinate + ATP + H2O = nicotinate beta-D-ribonucleotide + ADP + phosphate + diphosphate [RHEA:36163]

Sub-pathway: quinolinate from iminoaspartate
Step 1 of 1: quinolinate synthase (EC 2.5.1.72). Genes: nadA (SAMN05421829_12156, A0A1N7C2V0)
  iminosuccinate + dihydroxyacetone phosphate = quinolinate + phosphate + 2 H2O + H(+) [RHEA:25888]

Sub-pathway: nicotinate D-ribonucleotide from quinolinate
Step 1 of 1: nicotinate-nucleotide diphosphorylase (carboxylating) (EC 2.4.2.19). Genes: SAMN05421829_10331 (A0A1N6QZA4)
  nicotinate beta-D-ribonucleotide + CO2 + diphosphate = quinolinate + 5-phospho-alpha-D-ribose 1-diphosphate + 2 H(+) [RHEA:12733]

Sub-pathway: deamido-NAD(+) from nicotinate D-ribonucleotide
Step 1 of 1: nicotinate-nucleotide adenylyltransferase (EC 2.7.7.18). Genes: nadD (SAMN05421829_11375, A0A1N7A430)
  nicotinate beta-D-ribonucleotide + ATP + H(+) = deamido-NAD(+) + diphosphate [RHEA:22860]

Sub-pathway: NAD(+) from deamido-NAD(+) (L-Gln route)
Step 1 of 1: NAD(+) synthase (glutamine-hydrolyzing) (EC 6.3.5.1). Genes: nadE (SAMN05421829_103231, A0A1N6RFY1)
  deamido-NAD(+) + L-glutamine + ATP + H2O = L-glutamate + AMP + diphosphate + NAD(+) + H(+) [RHEA:24384]
